Peptidoglycan biosynthesis in Dyadobacter flavalbus

Class: Cell wall biogenesis. Proteins placed by automatic annotation (unreviewed entries).

Member: UDP-N-acetylmuramate dehydrogenase (EC 1.3.1.98). Genes: murB (FEM33_05900, A0A5M8QYL4)
  UDP-N-acetyl-alpha-D-muramate + NADP(+) = UDP-N-acetyl-3-O-(1-carboxyvinyl)-alpha-D-glucosamine + NADPH + H(+) [RHEA:12248]
Member: glutamate racemase (EC 5.1.1.3). Genes: murI (FEM33_00590, A0A5M8R285)
  L-glutamate = D-glutamate [RHEA:12813]
Member: UDP-N-acetylmuramoyl-L-alanine--D-glutamate ligase (EC 6.3.2.9). Genes: murD (FEM33_00430, A0A5M8R4P4)
  UDP-N-acetyl-alpha-D-muramoyl-L-alanine + D-glutamate + ATP = UDP-N-acetyl-alpha-D-muramoyl-L-alanyl-D-glutamate + ADP + phosphate + H(+) [RHEA:16429]
Member: UDP-N-acetylglucosamine 1-carboxyvinyltransferase (EC 2.5.1.7). Genes: murA (FEM33_07500, A0A5M8R159)
  phosphoenolpyruvate + UDP-N-acetyl-alpha-D-glucosamine = UDP-N-acetyl-3-O-(1-carboxyvinyl)-alpha-D-glucosamine + phosphate [RHEA:18681]
Member: UDP-N-acetylmuramate--L-alanine ligase (EC 6.3.2.8). Genes: murC (FEM33_00445, A0A5M8R4D3)
  UDP-N-acetyl-alpha-D-muramate + L-alanine + ATP = UDP-N-acetyl-alpha-D-muramoyl-L-alanine + ADP + phosphate + H(+) [RHEA:23372]
Member: UDP-N-acetylmuramoyl-L-alanyl-D-glutamate--2,6-diaminopimelate ligase (EC 6.3.2.13). Genes: murE (FEM33_02190, A0A5M8R5A2)
  UDP-N-acetyl-alpha-D-muramoyl-L-alanyl-D-glutamate + meso-2,6-diaminopimelate + ATP = UDP-N-acetyl-alpha-D-muramoyl-L-alanyl-gamma-D-glutamyl-meso-2,6-diaminopimelate + ADP + phosphate + H(+) [RHEA:23676]
Member: peptidoglycan glycosyltransferase (EC 2.4.99.28). Genes: mtgA (FEM33_01885, A0A5M8R3J7)
  [GlcNAc-(1->4)-Mur2Ac(oyl-L-Ala-gamma-D-Glu-L-Lys-D-Ala-D-Ala)](n)-di-trans,octa-cis-undecaprenyl diphosphate + beta-D-GlcNAc-(1->4)-Mur2Ac(oyl-L-Ala-gamma-D-Glu-L-Lys-D-Ala-D-Ala)-di-trans,octa-cis-undecaprenyl diphosphate = [GlcNAc-(1->4)-Mur2Ac(oyl-L-Ala-gamma-D-Glu-L-Lys-D-Ala-D-Ala)](n+1)-di-trans,octa-cis-undecaprenyl diphosphate + di-trans,octa-cis-undecaprenyl diphosphate + H(+) [RHEA:23708]
Member: UDP-N-acetylmuramoyl-tripeptide--D-alanyl-D-alanine ligase (EC 6.3.2.10). Genes: murF (FEM33_08645, A0A5M8QZ13)
  D-alanyl-D-alanine + UDP-N-acetyl-alpha-D-muramoyl-L-alanyl-gamma-D-glutamyl-meso-2,6-diaminopimelate + ATP = UDP-N-acetyl-alpha-D-muramoyl-L-alanyl-gamma-D-glutamyl-meso-2,6-diaminopimeloyl-D-alanyl-D-alanine + ADP + phosphate + H(+) [RHEA:28374]
Member: phospho-N-acetylmuramoyl-pentapeptide-transferase (EC 2.7.8.13). Genes: mraY (FEM33_02195, A0A5M8R3H2)
  UDP-N-acetyl-alpha-D-muramoyl-L-alanyl-gamma-D-glutamyl-meso-2,6-diaminopimeloyl-D-alanyl-D-alanine + di-trans,octa-cis-undecaprenyl phosphate = di-trans,octa-cis-undecaprenyl diphospho-N-acetyl-alpha-D-muramoyl-L-alanyl-D-glutamyl-meso-2,6-diaminopimeloyl-D-alanyl-D-alanine + UMP [RHEA:28386]
Member: undecaprenyldiphospho-muramoylpentapeptide beta-N-acetylglucosaminyltransferase (EC 2.4.1.227). Genes: murG (FEM33_00440, A0A5M8QZQ6)
  di-trans,octa-cis-undecaprenyl diphospho-N-acetyl-alpha-D-muramoyl-L-alanyl-D-glutamyl-meso-2,6-diaminopimeloyl-D-alanyl-D-alanine + UDP-N-acetyl-alpha-D-glucosamine = di-trans,octa-cis-undecaprenyl diphospho-[N-acetyl-alpha-D-glucosaminyl-(1->4)]-N-acetyl-alpha-D-muramoyl-L-alanyl-D-glutamyl-meso-2,6-diaminopimeloyl-D-alanyl-D-alanine + UDP + H(+) [RHEA:31227]
Other members. Genes: FEM33_21170 (A0A5M8QPS1)
